Organism: Lupinus albus
Source: MapMan bin assignment (PLAZA 5.0)

Genes assigned to this bin (20):
Lalb_Chr05g0216401, Lalb_Chr04g0249981, Lalb_Chr12g0201481, Lalb_Chr24g0399141, Lalb_Chr18g0054641, Lalb_Chr11g0062931, Lalb_Chr14g0374191, Lalb_Chr11g0062921, Lalb_Chr23g0273101, Lalb_Chr14g0368911, Lalb_Chr13g0295171, Lalb_Chr15g0086181, Lalb_Chr06g0161991, Lalb_Chr08g0245591, Lalb_Chr12g0205051, Lalb_Chr07g0182601, Lalb_Chr03g0027921, Lalb_Chr05g0217151, Lalb_Chr06g0161981, Lalb_Chr02g0144941

MapMan bin: Solute transport > carrier-mediated transport > APC superfamily > NCS-2 family > solute transporter (NAT)
Identifier: 24.2.3.3.2
Parent bin: Solute transport > carrier-mediated transport > APC superfamily > NCS-2 family
